L-arginine biosynthesis in Perca fluviatilis

Class: Amino-acid biosynthesis. Proteins placed by automatic annotation (unreviewed entries).

Sub-pathway: L-arginine from L-ornithine and carbamoyl phosphate
Step 2 of 3: argininosuccinate synthase (EC 6.3.4.5). Genes: PFLUV_G00202280 (A0A6A5ETW5)
  L-citrulline + L-aspartate + ATP = 2-(N(omega)-L-arginino)succinate + AMP + diphosphate + H(+) [RHEA:10932]
